Organism: Homo sapiens

Predicted complexes listed under this subunit:
[this subunit], HEMK1 [hu.MAP3]
[this subunit], MTRF1L, HEMK1 [hu.MAP3]

Subunit: MTRFR